# Protein modification > phosphorylation > TKL protein kinase superfamily > LRR-VIII protein kinase families

Organism: Acer truncatum
Source: MapMan bin assignment (PLAZA 5.0)

Protein modification > phosphorylation > TKL protein kinase superfamily > LRR-VIII protein kinase families > protein kinase (LRR-VIII-1) (9):
Atru.chr6.126 Atru.chr6.1662 Atru.chr6.192 Atru.chr6.48 Atru.chr6.58 Atru.chr6.63 Atru.chr8.1248 Atru.chr8.70 Atru.chr8.72

Protein modification > phosphorylation > TKL protein kinase superfamily > LRR-VIII protein kinase families > protein kinase (LRR-VIII-2) (5):
- Atru.chr10.1493
- Atru.chr2.2015
- Atru.chr2.2025
- Atru.chr1.2394
- Atru.chr6.3566

Identifier: 18.4.1.8
Parent bin: Protein modification > phosphorylation > TKL protein kinase superfamily
Child terms with annotated genes: Protein modification > phosphorylation > TKL protein kinase superfamily > LRR-VIII protein kinase families > protein kinase (LRR-VIII-1) (9); Protein modification > phosphorylation > TKL protein kinase superfamily > LRR-VIII protein kinase families > protein kinase (LRR-VIII-2) (5)
